7-cyano-7-deazaguanine biosynthesis in Emcibacter nanhaiensis

Class: Purine metabolism. Proteins placed by automatic annotation (unreviewed entries).

Member: 6-carboxytetrahydropterin synthase (EC 4.1.2.50). Genes: FIV46_13195 (A0A501PGH7)
  7,8-dihydroneopterin 3'-triphosphate + H2O = 6-carboxy-5,6,7,8-tetrahydropterin + triphosphate + acetaldehyde + 2 H(+) [RHEA:27966]
Member: 7-carboxy-7-deazaguanine synthase (EC 4.3.99.3). Genes: queE (FIV46_00965, A0A501PQ73)
  6-carboxy-5,6,7,8-tetrahydropterin + H(+) = 7-carboxy-7-carbaguanine + NH4(+) [RHEA:27974]
Member: 7-cyano-7-deazaguanine synthase (EC 6.3.4.20). Genes: queC (FIV46_00970, A0A501PSI1)
  7-carboxy-7-carbaguanine + NH4(+) + 2 ATP = 7-cyano-7-carbaguanine + 2 AMP + 2 diphosphate + 2 H(+) [RHEA:27982]
